# Proteasome - Ferroplasma acidarmanus
KEGG pathway fac03050
Organism: Ferroplasma acidarmanus (Prokaryotes > Archaea > Thermoplasmatota > Ferroplasma)
Projected from a reference pathway through KEGG orthologs, so not all of it need apply to this organism.
Class: Genetic Information Processing > Folding, sorting and degradation

## Genes
FACI_IFERC01G0688: hypothetical protein [K03432; EC 3.4.25.1]
FACI_IFERC01G0551: hypothetical protein [K03433; EC 3.4.25.1]
